Organism: Blastococcus xanthinilyticus. Proteins placed by automatic annotation (unreviewed entries).

Sub-pathway: heme O from protoheme
Step 1 of 1: heme o synthase (EC 2.5.1.141). Genes: ctaB (BD833_101280, A0A5S5D720)
  heme b + (2E,6E)-farnesyl diphosphate + H2O = Fe(II)-heme o + diphosphate [RHEA:28070]

Pathway: heme O biosynthesis (porphyrin-containing compound metabolism) in Blastococcus xanthinilyticus.
